Clusters of the STRING functional association network
Organism: Helianthus annuus

Hsp70 protein, and Response to chlorate: A0A251RT62, A0A251S3K3, A0A251S655, A0A251S8H3, A0A251SA35, A0A251SDF0, A0A251TNS2, A0A251TUD9, A0A251UNR0, A0A251V8I0
Protein SOSEKI, and Transcription factor PRE: A0A251RMG5, A0A251RNH8, A0A251SRG5, A0A251TFR9, A0A251TJB3, A0A251TZY3, A0A251UTN1, A0A251V4N9, A0A251VEW9, A0A251VJ64, A0A251VR32
Transcription factor PRE, and Protein MIZU-KUSSEI 1-like, plant: A0A251TJB3, A0A251TZY3, A0A251UTN1, A0A251V4N9, A0A251VEW9, A0A251VJ64
Response to chlorate, and Hsp70 protein: A0A251RT62, A0A251S3K3, A0A251S655, A0A251S8H3, A0A251V8I0
Transcription factor TGA like domain: A0A251S5Q0, A0A251S650, A0A251S7I7, A0A251T575, A0A251TRZ4, A0A251UKZ7, A0A251V066, A0A251VNW4, A0A251VNY7, A0A251VP14
Protein SOSEKI, and Seed dormancy control: A0A251UKZ7, A0A251V066, A0A251VNW4, A0A251VNY7, A0A251VP14
Mixed, incl. Acid phosphatase, plant, and Pyroglutamyl peptidase: A0A251RL98, A0A251RV35, A0A251SAB9, A0A251SU40, A0A251SYY2, A0A251T2H3, PG2, A0A251U0J3, A0A251U117, A0A251U209, A0A251U4K2, A0A251UEU0, A0A251USY3, PPA1, A0A251V373, A0A251VG31
Acid phosphatase, plant, and Pyroglutamyl peptidase: A0A251RV35, A0A251SAB9, A0A251UEU0, PPA1, A0A251V373
Laccase, and BURP domain: A0A251RL98, A0A251SU40, A0A251T2H3, PG2, A0A251VG31
Mixed, incl. Phagocytic vesicle, and Methylmalonate-semialdehyde dehydrogenase: A0A251RZ48, A0A251SMC9, A0A251SZ41, A0A251T8H3, A0A251T8N1, A0A251T9L6, A0A251TA73, A0A251TS21, A0A251U4R8, A0A251U9F7, A0A251UWC7, A0A251UZ24, A0A251V1A9, A0A251V5L6, A0A251VPB9, A0A251VQI4
Phagocytic vesicle, and Myb/SANT-like domain: A0A251SMC9, A0A251SZ41, A0A251T8H3, A0A251T8N1, A0A251T9L6, A0A251TA73, A0A251TS21, A0A251U9F7, A0A251UWC7, A0A251UZ24, A0A251VQI4
Phagocytic vesicle, and Myb/SANT-like domain: A0A251SMC9, A0A251T8H3, A0A251T8N1, A0A251TS21, A0A251U9F7, A0A251UWC7
Phagocytic vesicle, and Non-haem dioxygenase in morphine synthesis N-terminal: A0A251SZ41, A0A251T9L6, A0A251TA73, A0A251UZ24, A0A251VQI4
Mixed, incl. Reverse transcriptase (RNA-dependent DNA polymerase), and DNA integration: A0A251RP54, A0A251RQH2, A0A251RQU6, A0A251RUP7, A0A251RYV8, A0A251S0B4, A0A251S0V3, A0A251S554, A0A251S595, A0A251S5B8, A0A251S5C6, A0A251S6V1, A0A251S7P5, A0A251S8S4, A0A251SDE0, A0A251SDS7, A0A251SF12, A0A251SFK7, A0A251SQ99, A0A251SU15, A0A251SV86, A0A251T137, A0A251T249, A0A251T759, A0A251TD26, A0A251TE04, A0A251TG59, A0A251TGY5, A0A251TL71, A0A251TLB0, A0A251TQK1, A0A251TUW0, A0A251U285, A0A251U342, A0A251U5K0, A0A251U7Y6, A0A251U9C1, A0A251USQ6, A0A251UUV8, A0A251UVL2, A0A251V3U7, A0A251V890, A0A251VDH5, A0A251VDJ2, A0A251VDR0, A0A251VE25, A0A251VE61, A0A251VGI9, A0A251VGU8, A0A251VJG0, A0A251VNK6, A0A251VQX6, A0A251VRK9, A0A251VU00
Mixed, incl. DNA integration, and Reverse transcriptase (RNA-dependent DNA polymerase): A0A251RP54, A0A251RQH2, A0A251RQU6, A0A251RUP7, A0A251RYV8, A0A251S0B4, A0A251S0V3, A0A251S554, A0A251S5B8, A0A251S6V1, A0A251S7P5, A0A251S8S4, A0A251SF12, A0A251SFK7, A0A251SQ99, A0A251SU15, A0A251SV86, A0A251T137, A0A251T249, A0A251T759, A0A251TG59, A0A251TGY5, A0A251TL71, A0A251TLB0, A0A251TUW0, A0A251U342, A0A251U5K0, A0A251U7Y6, A0A251U9C1, A0A251UUV8, A0A251UVL2, A0A251V890, A0A251VDH5, A0A251VDJ2, A0A251VE25, A0A251VE61, A0A251VGI9, A0A251VGU8, A0A251VJG0, A0A251VNK6, A0A251VQX6, A0A251VU00
Mixed, incl. DNA integration, and Reverse transcriptase, RNA-dependent DNA polymerase: A0A251RUP7, A0A251RYV8, A0A251S0B4, A0A251S0V3, A0A251S554, A0A251S5B8, A0A251S6V1, A0A251S7P5, A0A251SF12, A0A251SFK7, A0A251SV86, A0A251T137, A0A251T249, A0A251TGY5, A0A251U5K0, A0A251U7Y6, A0A251U9C1, A0A251UVL2, A0A251V890, A0A251VDH5, A0A251VDJ2, A0A251VE61, A0A251VGI9, A0A251VJG0, A0A251VNK6, A0A251VQX6, A0A251VU00
Mixed, incl. DNA integration, and Phenylacetic acid degradation-related domain: A0A251RUP7, A0A251RYV8, A0A251S0B4, A0A251S0V3, A0A251S554, A0A251S6V1, A0A251SF12, A0A251SFK7, A0A251SV86, A0A251T137, A0A251T249, A0A251TGY5, A0A251UVL2, A0A251V890, A0A251VDH5, A0A251VE61, A0A251VGI9, A0A251VJG0, A0A251VQX6, A0A251VU00
Mixed, incl. DNA integration, and Reverse transcriptase, RNA-dependent DNA polymerase: A0A251RUP7, A0A251RYV8, A0A251S0V3, A0A251SFK7, A0A251SV86, A0A251T137, A0A251T249, A0A251UVL2, A0A251VDH5, A0A251VE61, A0A251VJG0, A0A251VQX6, A0A251VU00
Mixed, incl. DNA integration, and Reverse transcriptase, RNA-dependent DNA polymerase: A0A251RUP7, A0A251S0V3, A0A251SFK7, A0A251SV86, A0A251T249, A0A251VJG0, A0A251VQX6
Mixed, incl. DNA integration, and Reverse transcriptase, RNA-dependent DNA polymerase: A0A251S5B8, A0A251S7P5, A0A251U5K0, A0A251U7Y6, A0A251U9C1, A0A251VDJ2, A0A251VNK6
Reverse transcriptase (RNA-dependent DNA polymerase), and Gag-polypeptide of LTR copia-type: A0A251RP54, A0A251RQH2, A0A251RQU6, A0A251S8S4, A0A251SQ99, A0A251SU15, A0A251T759, A0A251TG59, A0A251TL71, A0A251TLB0, A0A251TUW0, A0A251U342, A0A251UUV8, A0A251VE25, A0A251VGU8
Reverse transcriptase (RNA-dependent DNA polymerase), and Gag-polypeptide of LTR copia-type: A0A251RQU6, A0A251S8S4, A0A251TL71, A0A251TUW0, A0A251UUV8
Mixed, incl. HSP90, C-terminal domain, and Chaperonin Cpn60, conserved site: HSP83, HSP70, ATERDJ3A, RUBA, HSP70-2, HSP80
GAG-pre-integrase domain: A0A251SQ99, A0A251SU15, A0A251TG59, A0A251TLB0, A0A251VGU8
Reverse transcriptase, RNA-dependent DNA polymerase, and Gag-polypeptide of LTR copia-type: A0A251TE04, A0A251U285, A0A251USQ6, A0A251V3U7, A0A251VRK9
Reverse transcriptase, RNA-dependent DNA polymerase: A0A251S2K3, A0A251SKX2, A0A251T2S6, A0A251UZF7, A0A251V9N3
GAG-pre-integrase domain, and LURP-one-related: A0A251S4W8, A0A251SD45, A0A251SWJ2, A0A251SX53, A0A251UJK4
Mixed, incl. Protein of unknown function DUF1475, and Gag-polypeptide of LTR copia-type: A0A251RWD9, A0A251S9Q2, A0A251T958, A0A251TJ88, A0A251V331
Domain of unknown function (DUF1977), and Hsp70 protein: A0A251S5F9, A0A251SAD1, A0A251SDQ4, A0A251UL67, A0A251VAN3
DNA integration, and GAG-pre-integrase domain: A0A251TKQ7, A0A251UCN0, A0A251UIF2, A0A251VAV7, A0A251VD12
Gag-polypeptide of LTR copia-type, and GAG-pre-integrase domain: A0A251TGJ8, A0A251U2A5, A0A251V7X8, A0A251VM06, A0A251VRS0
Mixed, incl. Domain of unknown function DUF4219, and Gag-polypeptide of LTR copia-type: A0A251RT29, A0A251RU86, A0A251RYZ8, A0A251S0Y6, A0A251SF85, A0A251SMF8, A0A251SVU7, A0A251T6T7, A0A251T836, A0A251TEB3, A0A251TPZ1, A0A251TQW7, A0A251TSQ4, A0A251U5T2, A0A251U9E7, A0A251UFR5, A0A251UG76, A0A251UVA9, A0A251UYU1, A0A251V713, A0A251V8P5, A0A251VAN1, A0A251VBS1, A0A251VFN6, A0A251VHP2, A0A251VMZ5
Domain of unknown function DUF4219, and Gag-polypeptide of LTR copia-type: A0A251RT29, A0A251RU86, A0A251RYZ8, A0A251S0Y6, A0A251SF85, A0A251SVU7, A0A251T836, A0A251TEB3, A0A251TSQ4, A0A251U5T2, A0A251U9E7, A0A251UVA9, A0A251UYU1, A0A251V713, A0A251V8P5, A0A251VAN1, A0A251VBS1, A0A251VFN6, A0A251VMZ5
Domain of unknown function DUF4219, and Gag-polypeptide of LTR copia-type: A0A251RT29, A0A251RYZ8, A0A251S0Y6, A0A251SF85, A0A251SVU7, A0A251T836, A0A251TSQ4, A0A251UYU1, A0A251V713, A0A251V8P5, A0A251VBS1, A0A251VFN6, A0A251VMZ5
Domain of unknown function (DUF4219), and Gag-polypeptide of LTR copia-type: A0A251RT29, A0A251S0Y6, A0A251SF85, A0A251V713, A0A251V8P5, A0A251VBS1, A0A251VFN6
Gag-polypeptide of LTR copia-type, and Domain of unknown function DUF4219: A0A251RYZ8, A0A251T836, A0A251TSQ4, A0A251UYU1, A0A251VMZ5
Chaperonin Cpn60/GroEL, and Chaperone DnaK: A0A251S1F2, A0A251S6A3, A0A251S9I4, RUBB, CH10, A0A251T2A8, A0A251T2L2, DNAJ, CH10-2, A0A251TE31, A0A251TI04, A0A251TKC8, cpHsc70-1, CPN60B, A0A251TUE9, HSP7S, A0A251U2Z0, A0A251U6N5, A0A251UN61, A0A251UQ46, A0A251URG0, DNAK2, A0A251UUE9, HSP60-3A, A0A251UUG9, A0A251UVD3, A0A251V3A2, A0A251V721, A0A251VBK3, A0A251VCM1, A0A251VLW1, CPN60A, CPN20, A0A251VSE5
Chaperonin Cpn60/GroEL, and Chaperone DnaK: A0A251S1F2, A0A251S6A3, A0A251S9I4, RUBB, CH10, A0A251T2A8, A0A251T2L2, DNAJ, CH10-2, A0A251TI04, cpHsc70-1, CPN60B, A0A251TUE9, HSP7S, A0A251U2Z0, A0A251UN61, A0A251UQ46, DNAK2, HSP60-3A, A0A251UUG9, A0A251UVD3, A0A251V3A2, A0A251V721, A0A251VBK3, A0A251VCM1, A0A251VLW1, CPN60A, CPN20, A0A251VSE5
Chaperonin Cpn60/GroEL, and GroES chaperonin family: A0A251S1F2, A0A251S6A3, A0A251S9I4, RUBB, CH10, A0A251T2A8, A0A251T2L2, CH10-2, A0A251TI04, cpHsc70-1, A0A251TUE9, A0A251U2Z0, A0A251UN61, A0A251UQ46, HSP60-3A, A0A251UUG9, A0A251V3A2, A0A251V721, A0A251VLW1, CPN60A, CPN20, A0A251VSE5
UDP-glucoronosyl and UDP-glucosyl transferase: A0A251RNI0, A0A251RP42, A0A251RUH5, A0A251RYW6, A0A251RZ23, A0A251SCZ5, A0A251SDC9, A0A251SFC0, A0A251SGY8, IAGLU, A0A251SHI1, A0A251SHK9, A0A251SIB9, A0A251SIF4, A0A251SIG3, A0A251SJ53, U76G1, A0A251SR17, UGT73D1, UGT73C7, A0A251SSB8, A0A251SVP4, UFOG1, A0A251T6P4, CZOG2, A0A251TQA9, A0A251TRK2, A0A251TRY5, A0A251U4M3, A0A251U677, A0A251U6M7, A0A251U9J7, A0A251UBL5, A0A251UD54, A0A251UDQ3, A0A251UDX1, A0A251UNZ4, U71K2, A0A251UTF2, A0A251UUC5, A0A251UUQ1, A0A251UV01, A0A251UV84, A0A251UV98, A0A251UXM7, AtUGT85A5, A0A251UY06, A0A251V1L5, A0A251VBC8, A0A251VBE6, A0A251VCH7, A0A251VS68
